KBase model GCF_000349945.1: Streptomycin biosynthesis
Organism: Azoarcus sp. KH32C
6 reactions and 10 genes.
The model file names no subsystems; reactions are grouped by the subsystem or pathway that their identifiers have in BiGG, VMH, KEGG or MetaCyc, so a group may be only a fragment of its pathway.

1. dTTP:alpha-D-glucose-1-phosphate thymidylyltransferase (rxn01675_c0), EC 2.7.7.24
   Glucose-1-phosphate + TTP <=> PPi + dTDPglucose  (cytosol)
   Genes: AZKH_RS20975

2. dTDPglucose 4,6-hydro-lyase (rxn01997_c0), EC 4.2.1.46
   dTDPglucose => H2O + dTDP-4-oxo-6-deoxy-D-glucose  (cytosol)
   Genes: AZKH_RS20980 and AZKH_RS07055 and AZKH_RS18710

3. dTDP-4-dehydro-6-deoxy-D-glucose 3,5-epimerase (rxn02000_c0), EC 5.1.3.13
   dTDP-4-oxo-6-deoxy-D-glucose <=> dTDP-4-oxo-L-rhamnose  (cytosol)
   Genes: AZKH_RS20970

4. dTDP-6-deoxy-L-mannose:NADP+ 4-oxidoreductase (rxn02003_c0), EC 1.1.1.133
   NADP + dTDP-rhamnose <=> NADPH + H+ + dTDP-4-oxo-L-rhamnose  (cytosol)
   Genes: AZKH_RS20965

5. 1D-myo-Inositol 3-phosphate phosphohydrolase (rxn00883_c0), EC 3.1.3.25
   H2O + Inositol 3-phosphate => Phosphate + L-Inositol  (cytosol)
   Genes: AZKH_RS13950 and AZKH_RS04845

6. ATP:D-glucose 6-phosphotransferase (rxn00216_c0), EC 2.7.1.1, 2.7.1.2
   ATP + D-Glucose <=> ADP + H+ + D-glucose-6-phosphate  (cytosol)
   Genes: AZKH_RS13295 and AZKH_RS13260

Genes: AZKH_RS20970, AZKH_RS20980, AZKH_RS07055, AZKH_RS18710, AZKH_RS20975, AZKH_RS13950, AZKH_RS04845, AZKH_RS13295, AZKH_RS13260, AZKH_RS20965